One subsystem of Gut microbiome atlas model msp_1245, a genome-scale metabolic model of Parvimonas sp. KA00067 (metagenomic species pangenome msp_1245): 9 reactions.
The model file names no subsystems; reactions are grouped by the subsystem or pathway that their identifiers have in BiGG, VMH, KEGG or MetaCyc, so a group may be only a fragment of its pathway.

- H2O + N-acetyl-LL-2,6-diaminopimelate => Acetate + LL-2,6-Diaminopimelate in the cytosol. N6-Acetyl-LL-2,6-diaminoheptanedioate amidohydrolase (EC 3.5.1.47), no gene assigned.
- LL-2,6-Diaminopimelate <=> meso-2,6-Diaminopimelate in the cytosol. LL-2,6-Diaminoheptanedioate 2-epimerase (EC 5.1.1.7), no gene assigned.
- H+ + meso-2,6-Diaminopimelate => CO2 + L-Lysine in the cytosol. meso-2,6-Diaminoheptanedioate carboxy-lyase (EC 4.1.1.20), no gene assigned.
- ATP + meso-2,6-Diaminopimelate + UDP-N-acetylmuramoyl-L-alanyl-D-glutamate => ADP + Phosphate + H+ + UDP-N-acetylmuramoyl-L-alanyl-D-gamma-glutamyl-meso-2-6-diaminopimelate in the cytosol. UDP-N-acetylmuramoyl-L-alanyl-D-glutamate:meso-2,6- (EC 6.3.2.13), no gene assigned.
- ATP + Ala-Ala + UDP-N-acetylmuramoyl-L-alanyl-D-gamma-glutamyl-meso-2-6-diaminopimelate => ADP + Phosphate + H+ + UDP-N-acetylmuramoyl-L-alanyl-D-glutamyl-6-carboxy-L-lysyl-D-alanyl- D-alanine in the cytosol. UDP-N-acetylmuramoyl-L-alanyl-D-glutamyl-meso-2,6- (EC 6.3.2.10, 6.3.2.15), no gene assigned.
- 2-Oxoglutarate + LL-2,6-Diaminopimelate => H2O + L-Glutamate + H+ + tetrahydrodipicolinate in the cytosol. LL-2,6-diaminoheptanedioate:2-oxoglutarate aminotransferase (EC 2.6.1.83), no gene assigned.
- 2-Oxoglutarate + N-acetyl-LL-2,6-diaminopimelate <=> L-Glutamate + L-2-Acetamido-6-oxopimelate in the cytosol. Acetyl-L,L-diaminopimelate aminotransferase (EC 2.6.1.-), no gene assigned.
- H2O + Acetyl-CoA + tetrahydrodipicolinate <=> CoA + L-2-Acetamido-6-oxopimelate in the cytosol. Acetyl-CoA:L-2,3,4,5-tetrahydrodipicolinate N2-acetyltransferase (EC 2.3.1.89), no gene assigned.
- NADP + tetrahydrodipicolinate <=> NADPH + H+ + Dihydrodipicolinate in the cytosol. 2,3,4,5-Tetrahydrodipicolinate:NADP+ oxidoreductase (EC 1.3.1.26), no gene assigned.

Subsystem: Lysine biosynthesis